Organism: Zea mays

Inferred computationally, by protein orthology, from the curated rice pathway; names of forms and residue numbers follow that pathway's proteins.

Steps (the source gives no order; links and order are inferred where one step's product is used by another):

Reaction 1: glycolate+O2 -> glyoxylate+H2O2
glycolate -> glyoxylate
Location: peroxisomal matrix
Catalyst: GLO, (S)-2-hydroxy-acid oxidase activity (EC 1.1.3.15)
Where:
  GLO = any of GO1, LOC100193070, LOC100192687
Next: step 4, step 2

Reaction 2: serine+glyoxylate -> glycine+hydroxypyruvate
L-Ser + glyoxylate -> hydroxypyruvate + Gly
Location: peroxisomal matrix
Catalyst: Homologues of SGAT, L-serine:glyoxylate transaminase activity (EC 2.6.1.45)
Where:
  L-Ser = L-serine
  hydroxypyruvate = 3-hydroxypyruvic acid
  Gly = glycine
  Homologues of SGAT = any of Zm00001d031379, LOC100281949, Zm00001d031403, Zm00001d031364
Next: step 3

Reaction 3: hydroxypyruvate+NADH -> glycerate+NAD+
hydroxypyruvate + NADH -> glycerate + NAD+
Location: peroxisomal matrix
Catalyst: LOC100193709, hydroxypyruvate reductase (NADH) activity (EC 1.1.1.29)
Where:
  glycerate = D-glyceric acid

Reaction 4: glyoxylate+glutamate -> glycine+alpha-ketoglutarate
L-Glu + glyoxylate -> Gly + 2OG
Location: peroxisomal matrix
Catalyst: Zm00001d007937, glycine:2-oxoglutarate transaminase activity (EC 2.6.1.4)
Where:
  L-Glu = L-glutamic acid
  2OG = 2-oxoglutarate(2-)

Reaction 5: D-ribulose-1,5-bisphosphate+O2 -> 2-phosphoglycolate+3-phosphoglycerate
D-ribulose-1,5-bisphosphate + O2 -> 2-phosphoglycolate + 3PG
Location: chloroplast
Catalyst: RuBisCO, ribulose-bisphosphate carboxylase activity (EC 4.1.1.39)
Where:
  D-ribulose-1,5-bisphosphate = D-ribose 1,5-bisphosphate
  2-phosphoglycolate = 2-phosphoglycolic acid
  3PG = 3-phosphonato-D-glycerate(3-)
  RuBisCO = complex of Homologues of rbcS, Homologues of rbcL
  Homologues of rbcS = any of LOC100279574, RBCS
  Homologues of rbcL = any of rbcL, Zm00001d000279, Zm00001d006402
Next: step 6

Reaction 6: 2-phosphoglycolate+H2O -> glycolate+phosphate
2-phosphoglycolate + H2O -> glycolate + phosphate
Location: chloroplast
Catalyst: LOC100191272, phosphoglycolate phosphatase activity (EC 3.1.3.18)
Where:
  glycolate = glycolic acid

Reaction 7: glycerate+ATP -> 3-phosphoglycerate+ADP
glycerate + ATP -> ADP + 3PG
Location: chloroplast

Reaction 8: glycine+NAD+THF -> 5,10-ch2-THF+CO2+NH3+NADH
Gly + NAD+ + THF -> 5,10-methylene-THF + CO2 + NADH + NH3
Location: mitochondrial matrix
Catalyst: GDC, glycine dehydrogenase (decarboxylating) activity (EC 1.4.4.2)
Where:
  THF = (6S)-5,6,7,8-tetrahydrofolate(2-)
  5,10-methylene-THF = (6R)-5,10-methylenetetrahydrofolate(2-)
  GDC = complex of GDC-H, Homologues of 2-oxoglutarate dehydrogenase, LOC541946, LOC100279332
  GDC-H = any of Homologues of GDC-H, LOC541947
  Homologues of GDC-H = any of LOC100286311, LOC100273340
  Homologues of 2-oxoglutarate dehydrogenase = any of LOC100501719, LOC103650140

Members (22): GO1, LOC100191272, LOC100192687, LOC100193070, LOC100193709, LOC100273340, LOC100279332, LOC100279574, LOC100281949, LOC100286311, LOC100501719, LOC103650140, LOC541946, LOC541947, RBCS, Zm00001d000279, Zm00001d006402, Zm00001d007937, Zm00001d031364, Zm00001d031379, Zm00001d031403, rbcL

Name of the pathway: Photorespiration
Plant Reactome R-ZMA-1119312; GO: photorespiration (GO:0009853)

Parent pathway: Metabolism and regulation